Thiamine diphosphate biosynthesis in Duganella radicis

Class: Cofactor biosynthesis. Proteins placed by automatic annotation (unreviewed entries).

Sub-pathway: thiamine phosphate from 4-amino-2-methyl-5-diphosphomethylpyrimidine and 4-methyl-5-(2-phosphoethyl)-thiazole
Step 1 of 1: thiamine phosphate synthase (EC 2.5.1.3). Genes: thiE (GM676_11835, A0A6L6PGS5)
  4-methyl-5-(2-phosphooxyethyl)-thiazole + 4-amino-2-methyl-5-(diphosphooxymethyl)pyrimidine + H(+) = thiamine phosphate + diphosphate [RHEA:22328]
  2-[(2R,5Z)-2-carboxy-4-methylthiazol-5(2H)-ylidene]ethyl phosphate + 4-amino-2-methyl-5-(diphosphooxymethyl)pyrimidine + 2 H(+) = thiamine phosphate + CO2 + diphosphate [RHEA:47844]
  2-(2-carboxy-4-methylthiazol-5-yl)ethyl phosphate + 4-amino-2-methyl-5-(diphosphooxymethyl)pyrimidine + 2 H(+) = thiamine phosphate + CO2 + diphosphate [RHEA:47848]

Sub-pathway: thiamine diphosphate from thiamine phosphate
Step 1 of 1: thiamine-phosphate kinase (EC 2.7.4.16). Genes: thiL (GM676_07445, A0A6L6PGK1)
  thiamine phosphate + ATP = thiamine diphosphate + ADP [RHEA:15913]

Not placed at a step:
Member: phosphomethylpyrimidine synthase (EC 4.1.99.17). Genes: thiC (GM676_11815, A0A6L6PH12)
  5-amino-1-(5-phospho-beta-D-ribosyl)imidazole + S-adenosyl-L-methionine = 4-amino-2-methyl-5-(phosphooxymethyl)pyrimidine + CO + 5'-deoxyadenosine + formate + L-methionine + 3 H(+) [RHEA:24840]
Member: thiazole synthase (EC 2.8.1.10). Genes: thiG (GM676_11825, A0A6L6PGS7)
  [ThiS sulfur-carrier protein]-C-terminal-Gly-aminoethanethioate + 2-iminoacetate + 1-deoxy-D-xylulose 5-phosphate = [ThiS sulfur-carrier protein]-C-terminal Gly-Gly + 2-[(2R,5Z)-2-carboxy-4-methylthiazol-5(2H)-ylidene]ethyl phosphate + 2 H2O + H(+) [RHEA:26297]
Other members. Genes: GM676_11830 (A0A6L6PI86), GM676_21095 (A0A6L6PN52)
